A KEGG organism pathway
Organism: Thermomonas brevis (Prokaryotes > Bacteria > other Gammaproteobacteria > Thermomonas)
The steps and any description are KEGG's general ones. This genome's genes are matched to them by orthology.

## Reaction sequence 1
1) D-Glucose 1-phosphate => dTDP-glucose. dTTP + D-Glucose 1-phosphate <=> Diphosphate + dTDP-glucose (R02328, EC 2.7.7.24). Catalysed by glucose-1-phosphate thymidylyltransferase: rfbA (H9L17_13160).
2) dTDP-glucose => dTDP-4-oxo-6-deoxy-D-glucose. dTDP-glucose <=> dTDP-4-oxo-6-deoxy-D-glucose + H2O (R06513, EC 4.2.1.46). Catalysed by dTDP-glucose 4,6-dehydratase: rfbB (H9L17_13155).
3) dTDP-4-oxo-6-deoxy-D-glucose <=> dTDP-4-dehydro-beta-L-rhamnose (R06514, EC 5.1.3.13). Catalysed by dTDP-4-dehydrorhamnose 3,5-epimerase: rfbC (H9L17_13165).
4) dTDP-4-dehydro-beta-L-rhamnose => dTDP-L-rhamnose. dTDP-L-rhamnose + NADP+ <=> dTDP-4-dehydro-beta-L-rhamnose + NADPH + H+ (R02777, EC 1.1.1.133). Catalysed by dTDP-4-dehydrorhamnose reductase: rfbD (H9L17_13170).

## Further reactions
  D-Glucose 1-phosphate <=> D-Glucose 6-phosphate (R08639, EC 5.4.2.2). Catalysed by phosphomannomutase / phosphoglucomutase: H9L17_10175.
  1D-myo-Inositol 3-phosphate => myo-Inositol. 1D-myo-Inositol 3-phosphate + H2O <=> myo-Inositol + Orthophosphate (R01187, EC 3.1.3.25). Catalysed by myo-inositol-1(or 4)-monophosphatase: H9L17_03180.
  D-Glucose => D-Glucose 6-phosphate. ATP + D-Glucose <=> ADP + D-Glucose 6-phosphate (R00299, EC 2.7.1.2). Catalysed by glucokinase: H9L17_12685, glk (H9L17_14515), H9L17_08755.

Name of this pathway: Streptomycin biosynthesis - Thermomonas brevis
KEGG pathway tbv00521
Class: Metabolism > Biosynthesis of other secondary metabolites

Streptomycin is an aminocyclitol-aminoglycoside antibiotic produced by Streptomyces griseus. Streptomycin consists of aminocyclitol (streptidine), 6-deoxyhexose (streptose), and N-methyl-L-glucosamine moieties, which are formed by independent biosynthetic pathways. All of the moieties are derived from D-glucose. The streptidine moiety is synthesized via myo-inositol, which is then oxidized at C-1 and transaminated to give scyllo-inosamine. After phosphorylation, the compound is transamidinated by arginine. The same procedure is repeated at the C-3 position. The streptose moiety is made from D-glucose via a dTDP-glucose pathway. The exact biosynthetic route for the N-methyl-L-glucosamine moiety is unknown, though the biosynthetic gene cluster have been proposed.

## Modules complete in this genome
  dTDP-L-Rha biosynthesis, Glc-1P => dTDP-L-Rha (M00793)
